# Atrazine degradation - Rhizobium ruizarguesonis
KEGG pathway rrg00791
Organism: Rhizobium ruizarguesonis (Prokaryotes > Bacteria > Alphaproteobacteria > Rhizobium)
Genes are placed on KEGG's reference pathway by orthology. The organism may not use every step.
Class: Metabolism > Xenobiotics biodegradation and metabolism

Reactions
- Urea => CO2. Urea + H2O <=> CO2 + 2 Ammonia (R00131, EC 3.5.1.5). Catalysed by urease subunit alpha: ureC (J3P73_19235); urease subunit beta: J3P73_19250; urease subunit gamma: J3P73_19260.
- Urea => Urea-1-carboxylate. ATP + Urea + HCO3- <=> ADP + Orthophosphate + Urea-1-carboxylate (R00774, EC 6.3.4.6). Catalysed by urea/guanidine carboxylase: uca (J3P73_32565).
- Urea-1-carboxylate => CO2. Urea-1-carboxylate + H2O <=> 2 CO2 + 2 Ammonia (R00005, EC 3.5.1.54). Catalysed by allophanate hydrolase: atzF (J3P73_32560).
- Urea => HCO3-. Urea + 2 H2O <=> HCO3- + 2 Ammonia (R13420, EC 3.5.1.5). Catalysed by urease subunit alpha: ureC; urease subunit beta: J3P73_19250; urease subunit gamma: J3P73_19260.
- Hydroxyatrazine => N-Isopropylammelide. Hydroxyatrazine + H2O <=> N-Isopropylammelide + Ethylamine (R05559, EC 3.5.4.43). Catalysed by hydroxydechloroatrazine ethylaminohydrolase: J3P73_33465.
- Cyanuric acid => 1-Carboxybiuret. Cyanuric acid + H2O <=> 1-Carboxybiuret (R12332, EC 3.5.2.15). Catalysed by cyanuric acid amidohydrolase: atzD (J3P73_33550).
- Biuret => Urea-1-carboxylate. Biuret + H2O <=> Urea-1-carboxylate + Ammonia (R05563, EC 3.5.1.84). Catalysed by biuret amidohydrolase: J3P73_15550, J3P73_33545, J3P73_33560.
- 2-Chloro-4-hydroxy-6-amino-1,3,5-triazine => Ammelide. 2-Chloro-4-hydroxy-6-amino-1,3,5-triazine + H2O <=> Ammelide + Hydrochloric acid (R06966, EC 3.5.4.43). Catalysed by hydroxydechloroatrazine ethylaminohydrolase: J3P73_33465.
- ATP + Guanidine + HCO3- <=> ADP + Orthophosphate + Carboxyguanidine (R13626, EC 6.3.4.26). Catalysed by urea/guanidine carboxylase: uca.
